7-cyano-7-deazaguanine biosynthesis in Flavivirga aquatica

Class: Purine metabolism. Proteins placed by automatic annotation (unreviewed entries).

Member: 6-carboxytetrahydropterin synthase (EC 4.1.2.50). Genes: A8C32_07100 (A0A1E5SII9), A8C32_13150 (A0A1E5TE34)
  7,8-dihydroneopterin 3'-triphosphate + H2O = 6-carboxy-5,6,7,8-tetrahydropterin + triphosphate + acetaldehyde + 2 H(+) [RHEA:27966]
Member: 7-carboxy-7-deazaguanine synthase (EC 4.3.99.3). Genes: queE (A8C32_16375, A0A1E5T9I9)
  6-carboxy-5,6,7,8-tetrahydropterin + H(+) = 7-carboxy-7-carbaguanine + NH4(+) [RHEA:27974]
